Heme O biosynthesis in Novosphingobium kunmingense

Class: Porphyrin-containing compound metabolism. Proteins placed by automatic annotation (unreviewed entries).

Sub-pathway: heme O from protoheme
Step 1 of 1: heme o synthase (EC 2.5.1.141). Genes: ctaB (B0I00_1188, A0A2N0I472)
  heme b + (2E,6E)-farnesyl diphosphate + H2O = Fe(II)-heme o + diphosphate [RHEA:28070]
